Pathway: Lysine biosynthesis - Methanothermobacter sp. THM-1
KEGG pathway mthm00300
Organism: Methanothermobacter sp. THM-1 (Prokaryotes > Archaea > Methanobacteriota > Methanothermobacter)
Projected from a reference pathway through KEGG orthologs, so not all of it need apply to this organism.
Class: Metabolism > Amino acid metabolism

Lysine biosynthesis, DAP aminotransferase pathway, aspartate => lysine (module M00527, complete in this genome)
(1) L-Aspartate => 4-Phospho-L-aspartate. ATP + L-Aspartate <=> ADP + 4-Phospho-L-aspartate (R00480, EC 2.7.2.4). Catalysed by aspartate kinase: FZP57_05595.
(2) 4-Phospho-L-aspartate => L-Aspartate 4-semialdehyde. L-Aspartate 4-semialdehyde + Orthophosphate + NADP+ <=> 4-Phospho-L-aspartate + NADPH + H+ (R02291, EC 1.2.1.11). Catalysed by aspartate-semialdehyde dehydrogenase: asd (FZP57_05580).
(3) L-Aspartate 4-semialdehyde => (2S,4S)-4-Hydroxy-2,3,4,5-tetrahydrodipicolinate. L-Aspartate 4-semialdehyde + Pyruvate <=> (2S,4S)-4-Hydroxy-2,3,4,5-tetrahydrodipicolinate + H2O (R10147, EC 4.3.3.7). Catalysed by 4-hydroxy-tetrahydrodipicolinate synthase: FZP57_05590.
(4) (2S,4S)-4-Hydroxy-2,3,4,5-tetrahydrodipicolinate => 2,3,4,5-Tetrahydrodipicolinate. 2,3,4,5-Tetrahydrodipicolinate + NAD+ + H2O <=> (2S,4S)-4-Hydroxy-2,3,4,5-tetrahydrodipicolinate + NADH + H+ (R04198, EC 1.17.1.8). Catalysed by 4-hydroxy-tetrahydrodipicolinate reductase: dapB (FZP57_05585). Alternatively: 2,3,4,5-Tetrahydrodipicolinate + NADP+ + H2O <=> (2S,4S)-4-Hydroxy-2,3,4,5-tetrahydrodipicolinate + NADPH + H+ (R04199, EC 1.17.1.8). Catalysed by 4-hydroxy-tetrahydrodipicolinate reductase: dapB.
(5) 2,3,4,5-Tetrahydrodipicolinate <=> LL-2,6-Diaminoheptanedioate. LL-2,6-Diaminoheptanedioate + 2-Oxoglutarate <=> 2,3,4,5-Tetrahydrodipicolinate + L-Glutamate + H2O (R07613, EC 2.6.1.83). Catalysed by LL-diaminopimelate aminotransferase: FZP57_02400.
(6) LL-2,6-Diaminoheptanedioate <=> meso-2,6-Diaminoheptanedioate (R02735, EC 5.1.1.7). Catalysed by diaminopimelate epimerase: FZP57_08410.
(7) meso-2,6-Diaminoheptanedioate => L-Lysine. meso-2,6-Diaminoheptanedioate <=> L-Lysine + CO2 (R00451, EC 4.1.1.20). Catalysed by diaminopimelate decarboxylase: lysA (FZP57_08415).

Further reactions
- 2-Oxoglutarate + Acetyl-CoA => (R)-2-Hydroxybutane-1,2,4-tricarboxylate. Acetyl-CoA + H2O + 2-Oxoglutarate <=> (R)-2-Hydroxybutane-1,2,4-tricarboxylate + CoA (R00271, EC 2.3.3.14). Catalysed by methanogen homocitrate synthase: FZP57_00770.
- (R)-2-Hydroxybutane-1,2,4-tricarboxylate <=> (Z)-But-1-ene-1,2,4-tricarboxylate. (R)-2-Hydroxybutane-1,2,4-tricarboxylate <=> (Z)-But-1-ene-1,2,4-tricarboxylate + H2O (R03444, EC 4.2.1.114). Catalysed by methanogen homoaconitase large subunit: FZP57_00775; methanogen homoaconitase small subunit: FZP57_05725.
- (Z)-But-1-ene-1,2,4-tricarboxylate <=> Homoisocitrate. Homoisocitrate <=> (Z)-But-1-ene-1,2,4-tricarboxylate + H2O (R04371, EC 4.2.1.114). Catalysed by methanogen homoaconitase large subunit: FZP57_00775; methanogen homoaconitase small subunit: FZP57_05725.
- Homoisocitrate <=> 2-Oxoadipate. Homoisocitrate + NAD+ <=> 2-Oxoadipate + CO2 + NADH + H+ (R01934, EC 1.1.1.87). Catalysed by methanogen homoisocitrate dehydrogenase: FZP57_02855.
- meso-2,6-Diaminoheptanedioate => UDP-N-acetylmuramoyl-L-alanyl-gamma-D-glutamyl-meso-2,6-diaminopimelate. ATP + UDP-N-acetylmuramoyl-L-alanyl-D-glutamate + meso-2,6-Diaminoheptanedioate <=> ADP + Orthophosphate + UDP-N-acetylmuramoyl-L-alanyl-gamma-D-glutamyl-meso-2,6-diaminopimelate (R02788, EC 6.3.2.13). Catalysed by UDP-N-acetylmuramoyl-L-alanyl-D-glutamate--2,6-diaminopimelate ligase: FZP57_05255.
- L-Homoserine <=> L-Aspartate 4-semialdehyde. L-Homoserine + NAD+ <=> L-Aspartate 4-semialdehyde + NADH + H+ (R01773, EC 1.1.1.3). Catalysed by homoserine dehydrogenase: FZP57_03835, FZP57_07950.
- L-Homoserine <=> L-Aspartate 4-semialdehyde. L-Homoserine + NADP+ <=> L-Aspartate 4-semialdehyde + NADPH + H+ (R01775, EC 1.1.1.3). Catalysed by homoserine dehydrogenase: FZP57_03835, FZP57_07950.

Compounds on the reference map, across all species
Acetyl-CoA; 2-Oxoglutarate; L-Lysine; L-Aspartate; L-Homoserine; 2-Oxoadipate; L-Aspartate 4-semialdehyde; N6-(L-1,3-Dicarboxypropyl)-L-lysine; LL-2,6-Diaminoheptanedioate; meso-2,6-Diaminoheptanedioate; L-2-Aminoadipate; (R)-2-Hydroxybutane-1,2,4-tricarboxylate; 4-Phospho-L-aspartate; L-2-Amino-6-oxoheptanedioate; 2,3,4,5-Tetrahydrodipicolinate; (Z)-But-1-ene-1,2,4-tricarboxylate; L-2-Aminoadipate 6-semialdehyde; N6-Acetyl-LL-2,6-diaminoheptanedioate; N-Succinyl-LL-2,6-diaminoheptanedioate; N-Succinyl-2-L-amino-6-oxoheptanedioate; UDP-N-acetylmuramoyl-L-alanyl-gamma-D-glutamyl-meso-2,6-diaminopimelate; UDP-N-acetylmuramoyl-L-alanyl-D-glutamyl-6-carboxy-L-lysyl-D-alanyl-D-alanine; alpha-Aminoadipoyl-S-acyl enzyme; N-Acetyl-L-2-amino-6-oxopimelate; L-2-Aminoadipate adenylate; Homoisocitrate; L-Pyrrolysine; LysW-gamma-L-alpha-aminoadipate; LysW-gamma-L-alpha-aminoadipyl 6-phosphate; LysW-gamma-L-alpha-aminoadipate 6-semialdehyde; LysW-gamma-L-lysine; (2S,4S)-4-Hydroxy-2,3,4,5-tetrahydrodipicolinate; (2R,3R)-3-Methylornithine; (2R,3R)-3-Methylornithinyl-N6-lysine; (2R,3R)-3-Methylglutamyl-5-semialdehyde-N6-lysine

Modules complete in this genome
- Lysine biosynthesis, DAP aminotransferase pathway, aspartate => lysine (M00527)
- 2-Oxocarboxylic acid chain extension, 2-oxoglutarate => 2-oxoadipate => 2-oxopimelate => 2-oxosuberate (M00608)

Related pathways
- Glycolysis / Gluconeogenesis; Citrate cycle (TCA cycle); Alanine, aspartate and glutamate metabolism; Glycine, serine and threonine metabolism; Lysine degradation; Pyruvate metabolism
